A KEGG organism pathway
Organism: Tomitella fengzijianii (Prokaryotes > Bacteria > Actinomycetota > Tomitella)
Derived from the reference map by orthology, which does not show that the pathway is active here.

## Reactions
Trinitrotoluene => 4-Hydroxylamino-2,6-dinitrotoluene. Trinitrotoluene + 2 NADPH + 2 H+ <=> 4-Hydroxylamino-2,6-dinitrotoluene + 2 NADP+ + H2O (R08014, EC 1.-.-.-). Catalysed by N-ethylmaleimide reductase: FO059_15870.
Trinitrotoluene => 4-Hydroxylamino-2,6-dinitrotoluene. Trinitrotoluene + 2 NADH + 2 H+ <=> 4-Hydroxylamino-2,6-dinitrotoluene + 2 NAD+ + H2O (R08017, EC 1.-.-.-). Catalysed by N-ethylmaleimide reductase: FO059_15870.
Trinitrotoluene => 2-Hydroxylamino-4,6-dinitrotoluene. Trinitrotoluene + 2 NADH + 2 H+ <=> 2-Hydroxylamino-4,6-dinitrotoluene + 2 NAD+ + H2O (R08042, EC 1.-.-.-). Catalysed by N-ethylmaleimide reductase: FO059_15870.

This pathway is Nitrotoluene degradation - Tomitella fengzijianii.
KEGG pathway toy00633
Class: Metabolism > Xenobiotics biodegradation and metabolism
